Organism: Lactuca sativa
Source: MapMan bin assignment (PLAZA 5.0)

VAMP7-group component (13):
Lsat_1_v5_gn_1_43440, Lsat_1_v5_gn_1_72260, Lsat_1_v5_gn_2_104220, Lsat_1_v5_gn_2_44560, Lsat_1_v5_gn_2_59321, Lsat_1_v5_gn_4_29421, Lsat_1_v5_gn_5_179841, Lsat_1_v5_gn_5_30141, Lsat_1_v5_gn_6_20721, Lsat_1_v5_gn_6_38481, Lsat_1_v5_gn_7_6521, Lsat_1_v5_gn_8_90080, Lsat_1_v5_gn_9_12601

YKT6-group component (3):
Lsat_1_v5_gn_3_121981, Lsat_1_v5_gn_5_91400, Lsat_1_v5_gn_7_48340

SEC22-group component (3):
Lsat_1_v5_gn_1_37780, Lsat_1_v5_gn_2_131881, Lsat_1_v5_gn_5_136820

MapMan bin: Vesicle trafficking > post-Golgi trafficking > target membrane fusion > membrane fusion complexes > R-type SNARE longin components
Identifier: 22.3.5.1.5
Parent bin: Vesicle trafficking > post-Golgi trafficking > target membrane fusion > membrane fusion complexes
Child terms with annotated genes: Vesicle trafficking > post-Golgi trafficking > target membrane fusion > membrane fusion complexes > R-type SNARE longin components > VAMP7-group component (13); Vesicle trafficking > post-Golgi trafficking > target membrane fusion > membrane fusion complexes > R-type SNARE longin components > YKT6-group component (3); Vesicle trafficking > post-Golgi trafficking > target membrane fusion > membrane fusion complexes > R-type SNARE longin components > SEC22-group component (3)
